Arginine biosynthesis in Cutibacterium acnes KPA171202

Genome GCF_000008345.1 (Actinomycetota); 10 of 12 orthologous groups present.

- ArgJ, Glutamate N-acetyltransferase (ornithine transacetylase) (COG1364; EC 2.3.1.1;EC 2.3.1.35): PPA_RS06800 (WP_002517739.1, 269 aa)
- ArgB, N-acetylglutamate kinase (COG0548; EC 2.7.2.8): PPA_RS06795 (WP_002516381.1, 310 aa)
- ArgC, N-acetyl-gamma-glutamylphosphate reductase (COG0002; EC 1.2.1.38): PPA_RS06805 (WP_002520173.1, 351 aa)
- ArgD, Acetylornithine aminotransferase (COG4992; EC 2.6.1.11;EC 2.6.1.17): PPA_RS06790 (WP_002531317.1, 404 aa)
- ArgE, Acetylornithine deacetylase (COG0624; EC 3.5.1.16): PPA_RS03265 (WP_002515125.1, 359 aa), PPA_RS07195 (WP_009640055.1, 454 aa), PPA_RS09925 (WP_002519576.1, 447 aa), PPA_RS10910 (WP_002516352.1, 398 aa)
- CarA, Carbamoylphosphate synthase small subunit (COG0505; EC 6.3.5.5): PPA_RS05035 (WP_002515461.1, 362 aa)
- CarB, Carbamoylphosphate synthase large subunit (COG0458; EC 6.3.5.5): PPA_RS05040 (WP_002531412.1, 1068 aa)
- ArgF, Ornithine carbamoyltransferase (COG0078; EC 2.1.3.3): PPA_RS03010 (WP_002518130.1, 334 aa)
- ArgG, Argininosuccinate synthase (COG0137; EC 6.3.4.5): PPA_RS11105 (WP_002519556.1, 474 aa)
- ArgH, Argininosuccinate lyase (COG0165; EC 4.3.2.1): PPA_RS06785 (WP_002517884.1, 486 aa)
Not found in this genome: ArgA (COG1246), ArgD (COG0160)
